# Fatty acid degradation - Ectopseudomonas oleovorans
KEGG pathway ppse00071
Organism: Ectopseudomonas oleovorans (Prokaryotes > Bacteria > other Gammaproteobacteria > Ectopseudomonas)
Genes are placed on KEGG's reference pathway by orthology. The organism may not use every step.
Class: Metabolism > Lipid metabolism

[beta-Oxidation (module M00087, complete in this genome)]
1) Palmitoyl-CoA => trans-Hexadec-2-enoyl-CoA. Palmitoyl-CoA + FAD <=> trans-Hexadec-2-enoyl-CoA + FADH2 (R01279, EC 1.3.8.7, 1.3.8.8, 1.3.99.-). Catalysed by acyl-CoA dehydrogenase: BN5_1826, BN5_2498, acdC (BN5_1314); long-chain-acyl-CoA dehydrogenase: BN5_2770, BN5_3485; acyl-CoA dehydrogenase: fadE (BN5_2514).
2) trans-Hexadec-2-enoyl-CoA <=> (S)-3-Hydroxyhexadecanoyl-CoA. (S)-3-Hydroxyhexadecanoyl-CoA <=> trans-Hexadec-2-enoyl-CoA + H2O (R04738, EC 4.2.1.17). Catalysed by 3-hydroxyacyl-CoA dehydrogenase / enoyl-CoA hydratase / 3-hydroxybutyryl-CoA epimerase: BN5_2237; 3-hydroxyacyl-CoA dehydrogenase / enoyl-CoA hydratase / 3-hydroxybutyryl-CoA epimerase / enoyl-CoA isomerase: fadB (BN5_1379).
3) (S)-3-Hydroxyhexadecanoyl-CoA <=> 3-Oxopalmitoyl-CoA. (S)-3-Hydroxyhexadecanoyl-CoA + NAD+ <=> 3-Oxopalmitoyl-CoA + NADH + H+ (R04737, EC 1.1.1.35). Catalysed by 3-hydroxyacyl-CoA dehydrogenase / enoyl-CoA hydratase / 3-hydroxybutyryl-CoA epimerase: BN5_2237; 3-hydroxyacyl-CoA dehydrogenase / enoyl-CoA hydratase / 3-hydroxybutyryl-CoA epimerase / enoyl-CoA isomerase: fadB.
4) 3-Oxopalmitoyl-CoA <=> Tetradecanoyl-CoA + Acetyl-CoA. Tetradecanoyl-CoA + Acetyl-CoA <=> CoA + 3-Oxopalmitoyl-CoA (R03991, EC 2.3.1.16). Catalysed by acetyl-CoA acyltransferase: fadA (BN5_1380).
5) Tetradecanoyl-CoA => trans-Tetradec-2-enoyl-CoA. Tetradecanoyl-CoA + FAD <=> trans-Tetradec-2-enoyl-CoA + FADH2 (R03990, EC 1.3.8.7, 1.3.8.8, 1.3.99.-). Catalysed by acyl-CoA dehydrogenase: BN5_1826, BN5_2498, acdC; long-chain-acyl-CoA dehydrogenase: BN5_2770, BN5_3485; acyl-CoA dehydrogenase: fadE.
6) trans-Tetradec-2-enoyl-CoA <=> (S)-3-Hydroxytetradecanoyl-CoA. (S)-3-Hydroxytetradecanoyl-CoA <=> trans-Tetradec-2-enoyl-CoA + H2O (R04740, EC 4.2.1.17). Catalysed by 3-hydroxyacyl-CoA dehydrogenase / enoyl-CoA hydratase / 3-hydroxybutyryl-CoA epimerase: BN5_2237; 3-hydroxyacyl-CoA dehydrogenase / enoyl-CoA hydratase / 3-hydroxybutyryl-CoA epimerase / enoyl-CoA isomerase: fadB.
7) (S)-3-Hydroxytetradecanoyl-CoA <=> 3-Oxotetradecanoyl-CoA. (S)-3-Hydroxytetradecanoyl-CoA + NAD+ <=> 3-Oxotetradecanoyl-CoA + NADH (R04739, EC 1.1.1.35). Catalysed by 3-hydroxyacyl-CoA dehydrogenase / enoyl-CoA hydratase / 3-hydroxybutyryl-CoA epimerase: BN5_2237; 3-hydroxyacyl-CoA dehydrogenase / enoyl-CoA hydratase / 3-hydroxybutyryl-CoA epimerase / enoyl-CoA isomerase: fadB.
8) 3-Oxotetradecanoyl-CoA <=> Lauroyl-CoA + Acetyl-CoA. Lauroyl-CoA + Acetyl-CoA <=> CoA + 3-Oxotetradecanoyl-CoA (R03858, EC 2.3.1.16). Catalysed by acetyl-CoA acyltransferase: fadA.
9) Lauroyl-CoA => 2-trans-Dodecenoyl-CoA. Lauroyl-CoA + FAD <=> 2-trans-Dodecenoyl-CoA + FADH2 (R03857, EC 1.3.8.7, 1.3.8.8, 1.3.99.-). Catalysed by acyl-CoA dehydrogenase: BN5_1826, BN5_2498, acdC; long-chain-acyl-CoA dehydrogenase: BN5_2770, BN5_3485; acyl-CoA dehydrogenase: fadE.
10) 2-trans-Dodecenoyl-CoA <=> (S)-3-Hydroxydodecanoyl-CoA. (S)-3-Hydroxydodecanoyl-CoA <=> 2-trans-Dodecenoyl-CoA + H2O (R04170, EC 4.2.1.17). Catalysed by 3-hydroxyacyl-CoA dehydrogenase / enoyl-CoA hydratase / 3-hydroxybutyryl-CoA epimerase: BN5_2237; 3-hydroxyacyl-CoA dehydrogenase / enoyl-CoA hydratase / 3-hydroxybutyryl-CoA epimerase / enoyl-CoA isomerase: fadB.
11) (S)-3-Hydroxydodecanoyl-CoA <=> 3-Oxododecanoyl-CoA. (S)-3-Hydroxydodecanoyl-CoA + NAD+ <=> 3-Oxododecanoyl-CoA + NADH + H+ (R04741, EC 1.1.1.35). Catalysed by 3-hydroxyacyl-CoA dehydrogenase / enoyl-CoA hydratase / 3-hydroxybutyryl-CoA epimerase: BN5_2237; 3-hydroxyacyl-CoA dehydrogenase / enoyl-CoA hydratase / 3-hydroxybutyryl-CoA epimerase / enoyl-CoA isomerase: fadB.
12) 3-Oxododecanoyl-CoA <=> Decanoyl-CoA + Acetyl-CoA. Decanoyl-CoA + Acetyl-CoA <=> CoA + 3-Oxododecanoyl-CoA (R04742, EC 2.3.1.16). Catalysed by acetyl-CoA acyltransferase: fadA.
13) Decanoyl-CoA => trans-Dec-2-enoyl-CoA. Decanoyl-CoA + FAD <=> trans-Dec-2-enoyl-CoA + FADH2 (R04754, EC 1.3.8.7, 1.3.8.8, 1.3.99.-). Catalysed by acyl-CoA dehydrogenase: BN5_1826, BN5_2498, acdC; long-chain-acyl-CoA dehydrogenase: BN5_2770, BN5_3485; acyl-CoA dehydrogenase: fadE.
14) trans-Dec-2-enoyl-CoA <=> (S)-Hydroxydecanoyl-CoA. (S)-Hydroxydecanoyl-CoA <=> trans-Dec-2-enoyl-CoA + H2O (R04744, EC 4.2.1.17). Catalysed by 3-hydroxyacyl-CoA dehydrogenase / enoyl-CoA hydratase / 3-hydroxybutyryl-CoA epimerase: BN5_2237; 3-hydroxyacyl-CoA dehydrogenase / enoyl-CoA hydratase / 3-hydroxybutyryl-CoA epimerase / enoyl-CoA isomerase: fadB.
15) (S)-Hydroxydecanoyl-CoA <=> 3-Oxodecanoyl-CoA. Reaction R04743. No gene is listed for this step.
16) 3-Oxodecanoyl-CoA <=> Octanoyl-CoA + Acetyl-CoA. Octanoyl-CoA + Acetyl-CoA <=> CoA + 3-Oxodecanoyl-CoA (R03778, EC 2.3.1.16). Catalysed by acetyl-CoA acyltransferase: fadA.
17) Octanoyl-CoA => trans-Oct-2-enoyl-CoA. Octanoyl-CoA + FAD <=> trans-Oct-2-enoyl-CoA + FADH2 (R03777, EC 1.3.8.7, 1.3.8.8, 1.3.99.-). Catalysed by acyl-CoA dehydrogenase: BN5_1826, BN5_2498, acdC; long-chain-acyl-CoA dehydrogenase: BN5_2770, BN5_3485; acyl-CoA dehydrogenase: fadE.
18) trans-Oct-2-enoyl-CoA <=> (S)-3-Hydroxyoctanoyl-CoA. (S)-3-Hydroxyoctanoyl-CoA <=> trans-Oct-2-enoyl-CoA + H2O (R04746, EC 4.2.1.17). Catalysed by 3-hydroxyacyl-CoA dehydrogenase / enoyl-CoA hydratase / 3-hydroxybutyryl-CoA epimerase: BN5_2237; 3-hydroxyacyl-CoA dehydrogenase / enoyl-CoA hydratase / 3-hydroxybutyryl-CoA epimerase / enoyl-CoA isomerase: fadB.
19) (S)-3-Hydroxyoctanoyl-CoA <=> 3-Oxooctanoyl-CoA. (S)-3-Hydroxyoctanoyl-CoA + NAD+ <=> 3-Oxooctanoyl-CoA + NADH + H+ (R04745, EC 1.1.1.35). Catalysed by 3-hydroxyacyl-CoA dehydrogenase / enoyl-CoA hydratase / 3-hydroxybutyryl-CoA epimerase: BN5_2237; 3-hydroxyacyl-CoA dehydrogenase / enoyl-CoA hydratase / 3-hydroxybutyryl-CoA epimerase / enoyl-CoA isomerase: fadB.
20) 3-Oxooctanoyl-CoA <=> Hexanoyl-CoA + Acetyl-CoA. Hexanoyl-CoA + Acetyl-CoA <=> CoA + 3-Oxooctanoyl-CoA (R04747, EC 2.3.1.16). Catalysed by acetyl-CoA acyltransferase: fadA.
21) Hexanoyl-CoA => trans-Hex-2-enoyl-CoA. Hexanoyl-CoA + FAD <=> trans-Hex-2-enoyl-CoA + FADH2 (R04751, EC 1.3.8.7, 1.3.8.8, 1.3.99.-). Catalysed by acyl-CoA dehydrogenase: BN5_1826, BN5_2498, acdC; long-chain-acyl-CoA dehydrogenase: BN5_2770, BN5_3485; acyl-CoA dehydrogenase: fadE.
22) trans-Hex-2-enoyl-CoA <=> (S)-Hydroxyhexanoyl-CoA. (S)-Hydroxyhexanoyl-CoA <=> trans-Hex-2-enoyl-CoA + H2O (R04749, EC 4.2.1.17). Catalysed by 3-hydroxyacyl-CoA dehydrogenase / enoyl-CoA hydratase / 3-hydroxybutyryl-CoA epimerase: BN5_2237; 3-hydroxyacyl-CoA dehydrogenase / enoyl-CoA hydratase / 3-hydroxybutyryl-CoA epimerase / enoyl-CoA isomerase: fadB.
23) (S)-Hydroxyhexanoyl-CoA <=> 3-Oxohexanoyl-CoA. (S)-Hydroxyhexanoyl-CoA + NAD+ <=> 3-Oxohexanoyl-CoA + NADH + H+ (R04748, EC 1.1.1.35). Catalysed by 3-hydroxyacyl-CoA dehydrogenase / enoyl-CoA hydratase / 3-hydroxybutyryl-CoA epimerase: BN5_2237; 3-hydroxyacyl-CoA dehydrogenase / enoyl-CoA hydratase / 3-hydroxybutyryl-CoA epimerase / enoyl-CoA isomerase: fadB.
24) 3-Oxohexanoyl-CoA <=> Butanoyl-CoA + Acetyl-CoA. Acetyl-CoA + Butanoyl-CoA <=> CoA + 3-Oxohexanoyl-CoA (R01177, EC 2.3.1.16, 2.3.1.9). Catalysed by acetyl-CoA C-acetyltransferase: atoB1 (BN5_2238), atoB3 (BN5_2262), BN5_0876, phaA3 (BN5_4104), atoB5 (BN5_3309); acetyl-CoA acyltransferase: fadA.
25) Butanoyl-CoA => Crotonoyl-CoA. Butanoyl-CoA + FAD <=> FADH2 + Crotonoyl-CoA (R01175, EC 1.3.8.7, 1.3.99.-). Catalysed by acyl-CoA dehydrogenase: BN5_1826, BN5_2498, acdC; acyl-CoA dehydrogenase: fadE.
26) Crotonoyl-CoA <=> (S)-3-Hydroxybutanoyl-CoA. (S)-3-Hydroxybutanoyl-CoA <=> Crotonoyl-CoA + H2O (R03026, EC 4.2.1.17). Catalysed by 3-hydroxyacyl-CoA dehydrogenase / enoyl-CoA hydratase / 3-hydroxybutyryl-CoA epimerase: BN5_2237; 3-hydroxyacyl-CoA dehydrogenase / enoyl-CoA hydratase / 3-hydroxybutyryl-CoA epimerase / enoyl-CoA isomerase: fadB.
27) (S)-3-Hydroxybutanoyl-CoA <=> Acetoacetyl-CoA. (S)-3-Hydroxybutanoyl-CoA + NAD+ <=> Acetoacetyl-CoA + NADH + H+ (R01975, EC 1.1.1.35). Catalysed by 3-hydroxyacyl-CoA dehydrogenase / enoyl-CoA hydratase / 3-hydroxybutyryl-CoA epimerase: BN5_2237; 3-hydroxyacyl-CoA dehydrogenase / enoyl-CoA hydratase / 3-hydroxybutyryl-CoA epimerase / enoyl-CoA isomerase: fadB.
28) Acetoacetyl-CoA <=> Acetyl-CoA. 2 Acetyl-CoA <=> CoA + Acetoacetyl-CoA (R00238, EC 2.3.1.16, 2.3.1.9). Catalysed by acetyl-CoA C-acetyltransferase: atoB1, atoB3, BN5_0876, phaA3, atoB5; acetyl-CoA acyltransferase: fadA.

[Further reactions]
  Hexadecanoic acid <=> Palmitoyl-CoA. ATP + Hexadecanoic acid + CoA <=> AMP + Palmitoyl-CoA + Diphosphate (R01280, EC 6.2.1.3). Catalysed by long-chain-fatty-acid---CoA ligase: fadD1 (BN5_2876), fadD2 (BN5_2877), BN5_1191, BN5_1798.
  (S)-3-Hydroxybutanoyl-CoA <=> (R)-3-Hydroxybutanoyl-CoA (R03276, EC 5.1.2.3). Catalysed by 3-hydroxyacyl-CoA dehydrogenase / enoyl-CoA hydratase / 3-hydroxybutyryl-CoA epimerase: BN5_2237; 3-hydroxyacyl-CoA dehydrogenase / enoyl-CoA hydratase / 3-hydroxybutyryl-CoA epimerase / enoyl-CoA isomerase: fadB.
  Glutaryl-CoA => Crotonoyl-CoA. Glutaryl-CoA + FAD <=> FADH2 + Crotonoyl-CoA + CO2 (R02487, EC 1.3.8.6). Catalysed by glutaryl-CoA dehydrogenase: gcdH (BN5_4248).
  cis,cis-3,6-Dodecadienoyl-CoA <=> trans,cis-Lauro-2,6-dienoyl-CoA (R04756, EC 5.3.3.8). Catalysed by 3-hydroxyacyl-CoA dehydrogenase / enoyl-CoA hydratase / 3-hydroxybutyryl-CoA epimerase / enoyl-CoA isomerase: fadB.
  Primary alcohol <=> Aldehyde. Primary alcohol + NAD+ <=> Aldehyde + NADH + H+ (R00623, EC 1.1.1.1). Catalysed by S-(hydroxymethyl)glutathione dehydrogenase / alcohol dehydrogenase: adhC (BN5_2809); alcohol dehydrogenase, propanol-preferring: adhA (BN5_0066).
  Oxidized rubredoxin => Reduced rubredoxin. 2 Reduced rubredoxin + NAD+ + H+ <=> 2 Oxidized rubredoxin + NADH (R02000, EC 1.18.1.1). Catalysed by rubredoxin---NAD+ reductase: rubB (BN5_4231).

[Modules complete in this genome]
  beta-Oxidation, acyl-CoA synthesis (M00086)
  beta-Oxidation (M00087)
